Organism: Nocardia terpenica. Proteins placed by automatic annotation (unreviewed entries).

Sub-pathway: cob(II)yrinate a,c-diamide from precorrin-2 (aerobic route)
Step 9 of 10: hydrogenobyrinic acid a,c-diamide synthase (glutamine-hydrolyzing) (EC 6.3.5.9). Genes: cobB (AWN90_22335, A0A164NVL5)
  hydrogenobyrinate + 2 L-glutamine + 2 ATP + 2 H2O = hydrogenobyrinate a,c-diamide + 2 L-glutamate + 2 ADP + 2 phosphate + 2 H(+) [RHEA:12544]

Sub-pathway: adenosylcobalamin from cob(II)yrinate a,c-diamide
Step 7 of 7: adenosylcobinamide-GDP ribazoletransferase (EC 2.7.8.26). Genes: cobS (AWN90_35215, A0A164MYW7)
  alpha-ribazole 5'-phosphate + adenosylcob(III)inamide-GDP = adenosylcob(III)alamin 5'-phosphate + GMP + H(+) [RHEA:23560]
  alpha-ribazole + adenosylcob(III)inamide-GDP = adenosylcob(III)alamin + GMP + H(+) [RHEA:16049]

Not placed at a step:
Other members. Genes: AWN90_30205 (A0A161XJL2), AWN90_39365 (A0A164JQN3), cobH (AWN90_30190, A0A164M3R3), AWN90_30195 (A0A164M3T0), AWN90_30215 (A0A164M3V5), cobQ (AWN90_22295, A0A164NVE6)

Pathway: adenosylcobalamin biosynthesis (cofactor biosynthesis) in Nocardia terpenica.
